# Valine, leucine and isoleucine degradation - Campylobacter sp. RM16704
KEGG pathway camr00280
Organism: Campylobacter sp. RM16704 (Prokaryotes > Bacteria > Campylobacterota > Campylobacter)
The steps and any description are KEGG's general ones. This genome's genes are matched to them by orthology.
Class: Metabolism > Amino acid metabolism

## Reactions
  L-Leucine <=> 4-Methyl-2-oxopentanoate. L-Leucine + 2-Oxoglutarate <=> 4-Methyl-2-oxopentanoate + L-Glutamate (R01090, EC 2.6.1.42). Catalysed by branched-chain amino acid aminotransferase: ilvE (CAQ16704_1412).
  L-Valine <=> 3-Methyl-2-oxobutanoic acid. L-Valine + 2-Oxoglutarate <=> 3-Methyl-2-oxobutanoic acid + L-Glutamate (R01214, EC 2.6.1.42). Catalysed by branched-chain amino acid aminotransferase: ilvE.
  L-Isoleucine <=> (S)-3-Methyl-2-oxopentanoic acid. L-Isoleucine + 2-Oxoglutarate <=> (S)-3-Methyl-2-oxopentanoic acid + L-Glutamate (R02199, EC 2.6.1.42). Catalysed by branched-chain amino acid aminotransferase: ilvE.
